AGORA2 Alistipes indistinctus YIT 12060: Pyruvate metabolism
Organism: Alistipes indistinctus YIT 12060
12 reactions and 13 genes.

1. aldehyde dehydrogenase (aminoacetaldehyde, nad[c]) (AACGLYDH), EC 1.2.1.3
   Aminoacetaldehyde + H2O + NAD+ ⇌ Glycine + 2 H+ + NADH  (cytosol)
   Genes: g.27472.CDS.1939

2. Acetyl-CoA:carbon-dioxide ligase (ADP-forming) (ACCOACL), EC 6.4.1.2
   Acetyl-CoA + Carboxybiotin-carboxyl-carrier protein → Holocarboxylase (biotin covalent bound to Lys residue of apoC) + Malonyl-CoA  (cytosol)
   Genes: (g.27472.CDS.1275 or g.27472.CDS.2180) and (g.27472.CDS.2180 or g.27472.CDS.1275)

3. alcohol dehydrogenase (glycerol) (ALCD19), EC 1.1.1.1
   D-Glyceraldehyde + H+ + NADH ⇌ Glycerol + NAD+  (cytosol)
   Genes: g.27472.CDS.1544

4. Hydroxyacylglutathione Hydrolase (GLYOX), EC 3.1.2.6
   H2O + (R)-S-lactoylglutathionate(1-) → Reduced glutathione + H+ + D-lactate  (cytosol)
   Genes: g.27472.CDS.2252

5. S lactate acetaldehyde lyase formate forming (LACL)
   L-lactate → Acetaldehyde + Formate  (cytosol)
   Genes: g.27472.CDS.924

6. Lactaldehyde reductase (glycolaldehyde) (LCAR2)
   glycolaldehyde + H+ + NADH ⇌ 1,2-Ethanediol + NAD+  (cytosol)
   Genes: g.27472.CDS.1457

7. Malic Enzyme (NADP) (ME2), EC 1.1.1.40
   L-malate + NADP+ → CO2 + NADPH + Pyruvate  (cytosol)
   Genes: g.27472.CDS.1862

8. Pyruvate-flavodoxin oxidoreductase (EC 1.2.7.-) (POR4), EC 1.2.7.1
   Acetyl-CoA + CO2 + Reduced ferredoxin ⇌ CoA + Oxidized ferredoxin + H+ + Pyruvate  (cytosol)
   Genes: g.27472.CDS.243

9. pyruvate oxidase (POX), EC 1.2.2.2
   H2O + Pyruvate + Ubiquinone-8 → Acetate + CO2 + Ubiquinol-8  (cytosol)
   Genes: g.27472.CDS.1919

10. acetate kinase (ACKr), EC 2.7.2.1
   Acetate + ATP ⇌ Acetyl phosphate + ADP  (cytosol)
   Genes: g.27472.CDS.2321

11. phosphotransacetylase (PTAr), EC 2.3.1.8
   Acetyl-CoA + phosphate ⇌ Acetyl phosphate + CoA  (cytosol)
   Genes: g.27472.CDS.2398

12. Methylglyoxal Synthase (MGSA), EC 4.2.3.3
   Dihydroxyacetone phosphate → methylglyoxal + phosphate  (cytosol)
   Genes: g.27472.CDS.706

Genes: g.27472.CDS.1939, g.27472.CDS.1275, g.27472.CDS.2180, g.27472.CDS.2321, g.27472.CDS.1544, g.27472.CDS.2252, g.27472.CDS.924, g.27472.CDS.1457, g.27472.CDS.1862, g.27472.CDS.706, g.27472.CDS.243, g.27472.CDS.1919, g.27472.CDS.2398